AMP biosynthesis via salvage pathway in Marine Group I thaumarchaeote SCGC AAA799-N04

Class: Purine metabolism. Proteins placed by automatic annotation (unreviewed entries).

Sub-pathway: AMP from adenine
Step 1 of 1: adenine phosphoribosyltransferase (EC 2.4.2.7). Genes: apt (AAA799N04_00783, A0A081RNH7)
  AMP + diphosphate = 5-phospho-alpha-D-ribose 1-diphosphate + adenine [RHEA:16609]
